Receptor: MPZ
Organism: Bos taurus
Protein name: Myelin protein P0

Ligands in cell-cell communication lists:
1. MPZ (Myelin protein P0): listed by ConnectomeDB2025; inferred from the human pair; PMID 37542466